Organism: Lotus japonicus
Source: MapMan bin assignment (PLAZA 5.0)

Genes assigned to this bin (2):
- Lj4g0017945
- Lj4g0022684

MapMan bin: Vesicle trafficking > post-Golgi trafficking > vesicle tethering > RAB-GTPase activities > H-class RAB GTPase
Identifier: 22.3.4.1.8
Parent bin: Vesicle trafficking > post-Golgi trafficking > vesicle tethering > RAB-GTPase activities
